Organism: Nothocercus nigrocapillus. Proteins placed by automatic annotation (unreviewed entries).

Sub-pathway: N-acetyl-alpha-D-glucosamine 1-phosphate from alpha-D-glucosamine 6-phosphate (route I)
Step 1 of 2: glucosamine-phosphate N-acetyltransferase (EC 2.3.1.4). Genes: Gnpnat1 (NOTNIG_R06381, A0A851T6S3)
  D-glucosamine 6-phosphate + acetyl-CoA = N-acetyl-D-glucosamine 6-phosphate + CoA + H(+) [RHEA:10292]
Step 2 of 2: phosphoacetylglucosamine mutase (EC 5.4.2.3). Genes: Pgm3 (NOTNIG_R00590, A0A851SZC0)
  N-acetyl-alpha-D-glucosamine 1-phosphate = N-acetyl-D-glucosamine 6-phosphate [RHEA:23804]

Sub-pathway: alpha-D-glucosamine 6-phosphate from D-fructose 6-phosphate
Step 1 of 1: glutamine--fructose-6-phosphate transaminase (isomerizing) (EC 2.6.1.16). Genes: Gfpt2 (NOTNIG_R01577, A0A851T158), Gfpt1 (NOTNIG_R10367, A0A851TKH5)
  D-fructose 6-phosphate + L-glutamine = D-glucosamine 6-phosphate + L-glutamate [RHEA:13237]

Pathway: UDP-N-acetyl-alpha-D-glucosamine biosynthesis (nucleotide-sugar biosynthesis) in Nothocercus nigrocapillus.
